Fatty acid beta-oxidation in Oleiagrimonas citrea

Class: Lipid metabolism. Proteins placed by automatic annotation (unreviewed entries).

Member: long-chain-acyl-CoA dehydrogenase (EC 1.3.8.8); medium-chain acyl-CoA dehydrogenase (EC 1.3.8.7). Genes: HF690_04630 (A0A846ZL48), HF690_05755 (A0A846ZLX3)
  a long-chain 2,3-saturated fatty acyl-CoA + oxidized [electron-transfer flavoprotein] + H(+) = a long-chain (2E)-enoyl-CoA + reduced [electron-transfer flavoprotein] [RHEA:17721]
  a medium-chain 2,3-saturated fatty acyl-CoA + oxidized [electron-transfer flavoprotein] + H(+) = a medium-chain (2E)-enoyl-CoA + reduced [electron-transfer flavoprotein] [RHEA:14477]
Member: 3-hydroxyacyl-CoA dehydrogenase (EC 1.1.1.35). Genes: HF690_09370 (A0A846ZNA6), HF690_14750 (A0A846ZRD9)
  a (3S)-3-hydroxyacyl-CoA + NAD(+) = a 3-oxoacyl-CoA + NADH + H(+) [RHEA:22432]
